Gut microbiome atlas model msp_1041: Methane metabolism
Organism: unclassified Blautia (metagenomic species pangenome msp_1041)
7 reactions.
The model file names no subsystems; reactions are grouped by the subsystem or pathway that their identifiers have in BiGG, VMH, KEGG or MetaCyc, so a group may be only a fragment of its pathway.

1. Formate:NADP+ oxidoreductase, EC 1.2.1.43
   NADP + Formate → NADPH + CO2  (cytosol)

2. S-(hydroxymethyl)glutathione dehydrogenase, EC 1.1.1.284
   NAD + S-(Hydroxymethyl)glutathione → NADH + H+ + S-Formylglutathione  (cytosol)

3. Hydrogen:(acceptor) oxidoreductase, EC 1.12.98.1
   Coenzyme F420 + H2 → Reduced coenzyme F420  (cytosol)

4. carbon-monoxide,water:ferredoxin oxidoreductase, EC 1.2.7.4
   H2O + CO + Oxidizedferredoxin ⇌ CO2 + 3 H+ + Reducedferredoxin  (cytosol)

5. ATP:D-fructose-6-phosphate 1-phosphotransferase, EC 2.7.1.11
   ATP + D-fructose-6-phosphate → ADP + D-fructose-1,6-bisphosphate  (cytosol)

6. D-Fructose-1,6-bisphosphate 1-phosphohydrolase, EC 3.1.3.11
   H2O + D-fructose-1,6-bisphosphate → Phosphate + H+ + D-fructose-6-phosphate  (cytosol)

7. D-Fructose-1,6-bisphosphate D-glyceraldehyde-3-phosphate-lyase, EC 4.1.2.13
   D-fructose-1,6-bisphosphate ⇌ Glycerone-phosphate + Glyceraldehyde3-phosphate  (cytosol)